Pathway: Alanine, aspartate and glutamate metabolism - Microbacterium plantarum
KEGG pathway mpln00250
Organism: Microbacterium plantarum (Prokaryotes > Bacteria > Actinomycetota > Microbacterium)
Genes are placed on KEGG's reference pathway by orthology. The organism may not use every step.
Class: Metabolism > Amino acid metabolism

[GABA (gamma-Aminobutyrate) shunt (module M00027, complete in this genome)]
1) L-Glutamate => 4-Aminobutanoate. L-Glutamate <=> 4-Aminobutanoate + CO2 (R00261, EC 4.1.1.15). Catalysed by glutamate decarboxylase: VC184_07670.
2) 4-Aminobutanoate <=> Succinate semialdehyde. 4-Aminobutanoate + 2-Oxoglutarate <=> Succinate semialdehyde + L-Glutamate (R01648, EC 2.6.1.19). Catalysed by 4-aminobutyrate aminotransferase / (S)-3-amino-2-methylpropionate transaminase / 5-aminovalerate transaminase: gabT (VC184_03905).
3) Succinate semialdehyde => Succinate. Succinate semialdehyde + NAD+ + H2O <=> Succinate + NADH + H+ (R00713, EC 1.2.1.16). Catalysed by succinate-semialdehyde dehydrogenase / glutarate-semialdehyde dehydrogenase: VC184_03930, VC184_03935. Alternatively: Succinate semialdehyde + NADP+ + H2O <=> Succinate + NADPH + H+ (R00714, EC 1.2.1.16, 1.2.1.79). Catalysed by succinate-semialdehyde dehydrogenase / glutarate-semialdehyde dehydrogenase: VC184_03930, VC184_03935.

[Further reactions]
L-Glutamate <=> Ammonia + 2-Oxoglutarate. L-Glutamate + NADP+ + H2O <=> 2-Oxoglutarate + Ammonia + NADPH + H+ (R00248, EC 1.4.1.13, 1.4.1.4). Catalysed by glutamate dehydrogenase (NADP+): gdhA (VC184_08710); glutamate synthase (NADPH) large chain: gltB (VC184_08010); glutamate synthase (NADPH) small chain: VC184_08005.
L-Glutamine + 2-Oxoglutarate => L-Glutamate. 2 L-Glutamate + NADP+ <=> L-Glutamine + 2-Oxoglutarate + NADPH + H+ (R00114, EC 1.4.1.13). Catalysed by glutamate synthase (NADPH) large chain: gltB; glutamate synthase (NADPH) small chain: VC184_08005.
L-Glutamate => L-Glutamine. ATP + L-Glutamate + Ammonia <=> ADP + Orthophosphate + L-Glutamine (R00253, EC 6.3.1.2). Catalysed by glutamine synthetase: glnA (VC184_05975), glnA (VC184_06010).
L-Glutamine => Ammonia + L-Glutamate. L-Glutamine + H2O <=> L-Glutamate + Ammonia (R00256, EC 3.5.1.2, 6.3.5.5). Catalysed by glutaminase: glsA (VC184_05880); carbamoyl-phosphate synthase large subunit: carB (VC184_08105); carbamoyl-phosphate synthase small subunit: carA (VC184_08110); phosphoribosylformylglycinamidine synthase subunit PurQ / glutaminase: purQ (VC184_00840).
L-Glutamine => Carbamoyl phosphate. 2 ATP + L-Glutamine + HCO3- + H2O <=> 2 ADP + Orthophosphate + L-Glutamate + Carbamoyl phosphate (R00575, EC 6.3.5.5). Catalysed by carbamoyl-phosphate synthase large subunit: carB; carbamoyl-phosphate synthase small subunit: carA.
L-Glutamine => D-Glucosamine 6-phosphate. L-Glutamine + D-Fructose 6-phosphate <=> L-Glutamate + D-Glucosamine 6-phosphate (R00768, EC 2.6.1.16). Catalysed by glutamine---fructose-6-phosphate transaminase (isomerizing): glmS (VC184_13235).
L-Glutamine => 5-Phosphoribosylamine. 5-Phosphoribosylamine + Diphosphate + L-Glutamate <=> L-Glutamine + 5-Phospho-alpha-D-ribose 1-diphosphate + H2O (R01072, EC 2.4.2.14). Catalysed by amidophosphoribosyltransferase: purF (VC184_00965).
(S)-1-Pyrroline-5-carboxylate <=> L-Glutamate. (S)-1-Pyrroline-5-carboxylate + NAD+ + 2 H2O <=> L-Glutamate + NADH + H+ (R00707, EC 1.2.1.88). Catalysed by RHH-type transcriptional regulator, proline utilization regulon repressor / proline dehydrogenase / delta 1-pyrroline-5-carboxylate dehydrogenase: VC184_02305.
(S)-1-Pyrroline-5-carboxylate <=> L-Glutamate. (S)-1-Pyrroline-5-carboxylate + NADP+ + 2 H2O <=> L-Glutamate + NADPH + H+ (R00708, EC 1.2.1.88). Catalysed by RHH-type transcriptional regulator, proline utilization regulon repressor / proline dehydrogenase / delta 1-pyrroline-5-carboxylate dehydrogenase: VC184_02305.
L-Alanine <=> Pyruvate. L-Alanine + 2-Oxoglutarate <=> Pyruvate + L-Glutamate (R00258, EC 2.6.1.2). Catalysed by alanine-synthesizing transaminase: VC184_11920.
Pyruvate => L-Alanine. L-Alanine + NAD+ + H2O <=> Pyruvate + Ammonia + NADH + H+ (R00396, EC 1.4.1.1). Catalysed by alanine dehydrogenase: ald (VC184_11070).
L-Aspartate <=> Oxaloacetate. L-Aspartate + 2-Oxoglutarate <=> Oxaloacetate + L-Glutamate (R00355, EC 2.6.1.1). Catalysed by aspartate aminotransferase: VC184_03820.
L-Aspartate => Oxaloacetate. L-Aspartate + H2O + Oxygen <=> Oxaloacetate + Ammonia + Hydrogen peroxide (R00357, EC 1.4.3.16). Catalysed by L-aspartate oxidase: nadB (VC184_08440).
L-Aspartate => Fumarate. L-Aspartate <=> Fumarate + Ammonia (R00490, EC 4.3.1.1). Catalysed by aspartate ammonia-lyase: VC184_04575.
L-Aspartate => N6-(1,2-Dicarboxyethyl)-AMP. GTP + IMP + L-Aspartate <=> GDP + Orthophosphate + N6-(1,2-Dicarboxyethyl)-AMP (R01135, EC 6.3.4.4). Catalysed by adenylosuccinate synthase: VC184_00630.
N6-(1,2-Dicarboxyethyl)-AMP => Fumarate. N6-(1,2-Dicarboxyethyl)-AMP <=> Fumarate + AMP (R01083, EC 4.3.2.2). Catalysed by adenylosuccinate lyase: purB (VC184_15880).
L-Aspartate => N-Carbamoyl-L-aspartate. Carbamoyl phosphate + L-Aspartate <=> Orthophosphate + N-Carbamoyl-L-aspartate (R01397, EC 2.1.3.2). Catalysed by aspartate carbamoyltransferase catalytic subunit: VC184_08125.
L-Aspartate => N-(L-Arginino)succinate. ATP + L-Citrulline + L-Aspartate <=> AMP + Diphosphate + N-(L-Arginino)succinate (R01954, EC 6.3.4.5). Catalysed by argininosuccinate synthase: argG (VC184_00470).
N-(L-Arginino)succinate => Fumarate. N-(L-Arginino)succinate <=> Fumarate + L-Arginine (R01086, EC 4.3.2.1). Catalysed by argininosuccinate lyase: argH (VC184_05020).

[Compounds on the reference map, across all species]
Ammonia; Pyruvate; L-Glutamate; 2-Oxoglutarate; Oxaloacetate; L-Alanine; Succinate; L-Aspartate; L-Glutamine; Fumarate; L-Asparagine; Citrate; Carbamoyl phosphate; Succinate semialdehyde; 4-Aminobutanoate; D-Glucosamine 6-phosphate; D-Aspartate; N-Carbamoyl-L-aspartate; 2-Oxoglutaramate; N-Acetyl-L-aspartate; 2-Oxosuccinamate; 5-Phosphoribosylamine; N-(L-Arginino)succinate; N6-(1,2-Dicarboxyethyl)-AMP; (S)-1-Pyrroline-5-carboxylate; N-Acetylaspartylglutamate; beta-Citryl-L-glutamate; N-Acetylaspartylglutamylglutamate

[Modules complete in this genome]
GABA (gamma-Aminobutyrate) shunt (M00027)

[Related pathways]
Glycolysis / Gluconeogenesis; Citrate cycle (TCA cycle); Arginine biosynthesis; Purine metabolism; Pyrimidine metabolism; Glycine, serine and threonine metabolism; Monobactam biosynthesis; Lysine biosynthesis; Arginine and proline metabolism; Histidine metabolism; beta-Alanine metabolism; Cyanoamino acid metabolism; D-Amino acid metabolism; Glutathione metabolism; Amino sugar and nucleotide sugar metabolism; Pyruvate metabolism; Glyoxylate and dicarboxylate metabolism; Butanoate metabolism; C5-Branched dibasic acid metabolism; Nicotinate and nicotinamide metabolism; Pantothenate and CoA biosynthesis; Porphyrin metabolism; Nitrogen metabolism
